Organism: Miscanthus sinensis
Source: MsinensisCyc enzyme list, placed on PMN pathways by enzyme name (computationally predicted pathway/genome database)

Steps:
1. (2E,6E)-farnesyl diphosphate + 5 3-methylbut-3-en-1-yl diphosphate => all-trans-octaprenyl diphosphate + 5 diphosphate (EC 2.5.1.90)
   enzyme: all-trans-octaprenyl-diphosphate synthase, encoded by Misin17G256800

Genes (1): Misin17G256800

The pathway described above is: octaprenyl diphosphate biosynthesis

Identifier: PWY-5783
Pathway class: All-trans Polyprenyl Diphosphate Biosynthesis
Linked pathways: all-trans-octaprenyl diphosphate -> demethylmenaquinol-8 biosynthesis I; (2E,6E)-farnesyl diphosphate -> trans, trans-farnesyl diphosphate biosynthesis; all-trans-octaprenyl diphosphate -> demethylmenaquinol-8 biosynthesis I -> ubiquinol-8 biosynthesis (early decarboxylation)
Evidence in the reference record: experimental

Summary (from the reference record of this pathway):
In this pathway multiple units of isopentenyl diphosphate (IPP) undergo a series of polymerizations to form a polyisoprenoid chain.

The sequential addition of isoprenyl units to (2E,6E)-farnesyl diphosphate is performed by polyprenyl diphosphate synthase enzymes such as the Escherichia coli enzyme octaprenyl diphosphate synthase.

Additional isoprenoid units are added to a maximal length that is determined by the specific enzyme. Most organisms generate polyprenyl chains of predominantly one length. Once completed, the polyprenyl chain is incorporated into other molecules, such as quinones. The enzyme that attaches the polyprenyl chain to the quinone precursor molecule does not have a preference towards a particular length. Thus, the length of the polyprenyl chain in the mature quinone molecule is determined by the predominant polyprenyl diphosphate synthase enzyme of the organism.

In most organisms there is one type of a predominant quinone, with a specific polyprenyl chain length. However, most organisms also have minor amounts of quinones with a different polyprenyl chain length. Quinones containing chains of 8 prenyl units are found in all kingdoms of life. They are particularly common among the Archaea (in the form of menaquinone-8) and the Enterobacteriaceae. For a review detailing the distribution of polyprenyl chain length in different bacteria, see [PMID 7022156].

In Escherichia coli K-12 the initial addition of two isoprenyl units to form (2E,6E)-farnesyl diphosphate is catalyzed by geranyl diphosphate synthase / farnesyl diphosphate synthase, encoded by ispA. Additional isoprenoid units are added sequentially to a maximal length of 8 units by octaprenyl diphosphate synthase, encoded by ispB.
